External stimuli response > pathogen > effector-triggered immunity (ETI) network > RIN4-RPM1 immune signalling > RIN4-regulatory factor (GCN4)
Quercus lobata, MapMan bin assignment (PLAZA 5.0)

Identifier: 26.9.2.2.4
Parent bin: External stimuli response > pathogen > effector-triggered immunity (ETI) network > RIN4-RPM1 immune signalling

Genes assigned to this bin (2):
- LOC115994449 (ABC transporter F family member 4-like)
- QL06p040389
